Organism: Callithrix jacchus

Ligands in cell-cell communication lists:
- IF2A: listed by ConnectomeDB2025; inferred from the human pair; PMID 10231374, 11485736, 11717514, 7759550, 8248239

Receptor: IL10RA